# Lrrc24
Organism: Rattus norvegicus (translated from human by orthology)
Evidence: text mining, prediction, high-throughput screens or automatic expansion of pathway diagrams; not curated as such by hand
Identifier: A0JPN8

Text-mined or predicted regulation:
- Transcription factors without a cited paper, each regulates transcription of Lrrc24: A6KC47, Zfp263 [PAZAR, DoRothEA confidence D]; Nr3c1 [ENCODE-proximal]